# Protein biosynthesis > ribosome biogenesis > rRNA biosynthesis > rRNA transcription > rDNA chromatin transcription factor (NCL)

Organism: Chara braunii
Source: MapMan bin assignment (PLAZA 5.0)

Genes assigned to this bin (1):
- CBR_g49981

Identifier: 17.1.1.1.1
Parent bin: Protein biosynthesis > ribosome biogenesis > rRNA biosynthesis > rRNA transcription
